Tryptophan metabolism - Halomonas qaidamensis
KEGG pathway hqd00380
Organism: Halomonas qaidamensis (Prokaryotes > Bacteria > other Gammaproteobacteria > Halomonas)
Derived from the reference map by orthology, which does not show that the pathway is active here.
Class: Metabolism > Amino acid metabolism

## Reactions
* 3-Hydroxyanthranilate => Cinnavalininate. 2 3-Hydroxyanthranilate + 4 Oxygen <=> Cinnavalininate + 2 Superoxide + 2 Hydrogen peroxide + 2 H+ (R02670, EC 1.11.1.21, 1.11.1.6). Catalysed by catalase: K1Y77_04750; catalase-peroxidase: katG (K1Y77_14310).
* (Indol-3-yl)acetamide => Indole-3-acetate. (Indol-3-yl)acetamide + H2O <=> Indole-3-acetate + Ammonia (R03096, EC 3.5.1.4). Catalysed by amidase: K1Y77_10690.
* 2-Oxoadipate => Glutaryl-CoA. 2-Oxoadipate + CoA + NAD+ <=> Glutaryl-CoA + CO2 + NADH + H+ (R01933, EC 1.2.1.-). Catalysed by dihydrolipoyl dehydrogenase: lpdA (K1Y77_04825), K1Y77_15060; 2-oxoglutarate dehydrogenase E2 component (dihydrolipoamide succinyltransferase): odhB (K1Y77_04820).
* Glutaryl-CoA => Crotonoyl-CoA. Glutaryl-CoA + Electron-transferring flavoprotein <=> Crotonoyl-CoA + Reduced electron-transferring flavoprotein + CO2 (R02488, EC 1.3.8.6). Catalysed by glutaryl-CoA dehydrogenase: K1Y77_03420.
* Crotonoyl-CoA => (S)-3-Hydroxybutanoyl-CoA. (S)-3-Hydroxybutanoyl-CoA <=> Crotonoyl-CoA + H2O (R03026, EC 4.2.1.17). Catalysed by enoyl-CoA hydratase: K1Y77_14835; 3-hydroxyacyl-CoA dehydrogenase / enoyl-CoA hydratase / 3-hydroxybutyryl-CoA epimerase / enoyl-CoA isomerase: fadB (K1Y77_06180).
* (S)-3-Hydroxybutanoyl-CoA => Acetoacetyl-CoA. (S)-3-Hydroxybutanoyl-CoA + NAD+ <=> Acetoacetyl-CoA + NADH + H+ (R01975, EC 1.1.1.35). Catalysed by 3-hydroxyacyl-CoA dehydrogenase / enoyl-CoA hydratase / 3-hydroxybutyryl-CoA epimerase / enoyl-CoA isomerase: fadB.
* Acetoacetyl-CoA => Acetyl-CoA. 2 Acetyl-CoA <=> CoA + Acetoacetyl-CoA (R00238, EC 2.3.1.9). Catalysed by acetyl-CoA C-acetyltransferase: K1Y77_01520, K1Y77_06040, bktB (K1Y77_06140).
